Organism: Microcystis aeruginosa NIES-843, genome GCF_000010625.1 (Cyanobacteriota); 9 of 12 orthologous groups of one pathway present.

- MenF, Isochorismate synthase (COG1169; EC 5.4.4.2): MAE_RS00895 (WP_002797582.1, 469 aa)
- MenD, 2-succinyl-5-enolpyruvyl-6-hydroxy-3-cyclohexene-1-carboxylate synthase (COG1165; EC 2.2.1.9): MAE_RS11655 (WP_012265754.1, 569 aa)
- MenH, 2-succinyl-6-hydroxy-2,4-cyclohexadiene-1-carboxylate synthase (COG0596; EC 4.2.99.20): MAE_RS00555 (WP_002797519.1, 296 aa), MAE_RS03435 (WP_012264328.1, 283 aa), MAE_RS05610 (WP_041803853.1, 288 aa), MAE_RS08450 (WP_012265200.1, 297 aa), MAE_RS08455 (WP_002798344.1, 280 aa), MAE_RS08645 (WP_012265233.1, 225 aa), MAE_RS08970 (WP_012265298.1, 288 aa), MAE_RS12300 (WP_012265861.1, 304 aa), MAE_RS17325 (WP_002797166.1, 289 aa), MAE_RS21025 (WP_012267331.1, 325 aa), MAE_RS23455 (WP_012267734.1, 264 aa), MAE_RS26545 (WP_012268233.1, 275 aa), MAE_RS27160 (WP_050766332.1, 307 aa), MAE_RS27435 (WP_041804468.1, 285 aa)
- MenE/FadK, O-succinylbenzoic acid-CoA ligase (COG0318; EC 6.2.1.26): MAE_RS00045 (WP_002797429.1, 597 aa), MAE_RS09245 (WP_012265344.1, 185 aa), MAE_RS09250 (WP_012265346.1, 538 aa), MAE_RS16665 (WP_012266628.1, 2787 aa), MAE_RS16685 (WP_012266632.1, 2631 aa), MAE_RS24655 (WP_012267924.1, 1428 aa), MAE_RS25480 (WP_012268042.1, 457 aa)
- MenB, 1,4-dihydroxy-2-naphthoyl-CoA synthase (COG0447; EC 4.1.3.36): MAE_RS19895 (WP_012267160.1, 277 aa)
- FadM, 1,4-dihydroxy-2-naphthoyl-CoA hydrolase (COG0824; EC 3.1.2.28): MAE_RS03785 (WP_012264388.1, 138 aa), MAE_RS05650 (WP_002762580.1, 143 aa)
- MenA, 1,4-dihydroxy-2-naphthoate polyprenyltransferase (COG1575; EC 2.5.1.74): MAE_RS15430 (WP_012266417.1, 303 aa)
- Add, 6-amino-6-deoxyfutalosine deaminase (COG1816; EC 3.5.4.40): MAE_RS21875 (WP_002795879.1, 346 aa)
- MtnN, Futalosine hydrolase (COG0775; EC 3.2.2.26): MAE_RS05495 (WP_012264686.1, 226 aa)
Not found in this genome: MenC (COG1441), MqnA (COG1427), MqnD (COG2107)

Pathway or system: Menaquinone biosynthesis.
